# Arginine biosynthesis - Pontibacillus sp. HMF3514
KEGG pathway pof00220
Organism: Pontibacillus sp. HMF3514 (Prokaryotes > Bacteria > Bacilli > Pontibacillus)
Genes are placed on KEGG's reference pathway by orthology. The organism may not use every step.
Class: Metabolism > Amino acid metabolism

Ornithine biosynthesis, glutamate => ornithine (module M00028, complete in this genome):
Step 1: L-Glutamate => N-Acetyl-L-glutamate. Acetyl-CoA + L-Glutamate <=> CoA + N-Acetyl-L-glutamate (R00259, EC 2.3.1.1). Catalysed by glutamate N-acetyltransferase / amino-acid N-acetyltransferase: argJ (GS400_10150).
Step 2: N-Acetyl-L-glutamate => N-Acetyl-L-glutamate 5-phosphate. ATP + N-Acetyl-L-glutamate <=> ADP + N-Acetyl-L-glutamate 5-phosphate (R02649, EC 2.7.2.8). Catalysed by acetylglutamate kinase: argB (GS400_10145).
Step 3: N-Acetyl-L-glutamate 5-phosphate => N-Acetyl-L-glutamate 5-semialdehyde. N-Acetyl-L-glutamate 5-semialdehyde + Orthophosphate + NADP+ <=> N-Acetyl-L-glutamate 5-phosphate + NADPH + H+ (R03443, EC 1.2.1.38). Catalysed by N-acetyl-gamma-glutamyl-phosphate reductase: GS400_10155.
Step 4: N-Acetyl-L-glutamate 5-semialdehyde => N-Acetylornithine. N-Acetylornithine + 2-Oxoglutarate <=> N-Acetyl-L-glutamate 5-semialdehyde + L-Glutamate (R02283, EC 2.6.1.11). Catalysed by acetylornithine/N-succinyldiaminopimelate aminotransferase: GS400_10140.
Step 5: N-Acetylornithine <=> L-Ornithine. N-Acetylornithine + L-Glutamate <=> L-Ornithine + N-Acetyl-L-glutamate (R02282, EC 2.3.1.35). Catalysed by glutamate N-acetyltransferase / amino-acid N-acetyltransferase: argJ.

Arginine biosynthesis, ornithine => arginine (module M00844, complete in this genome):
Step 1: Carbamoyl phosphate + L-Ornithine => L-Citrulline. Carbamoyl phosphate + L-Ornithine <=> Orthophosphate + L-Citrulline (R01398, EC 2.1.3.3). Catalysed by ornithine carbamoyltransferase: argF (GS400_10125).
Step 2: L-Citrulline + L-Aspartate => N-(L-Arginino)succinate. ATP + L-Citrulline + L-Aspartate <=> AMP + Diphosphate + N-(L-Arginino)succinate (R01954, EC 6.3.4.5). Catalysed by argininosuccinate synthase: GS400_16175.
Step 3: N-(L-Arginino)succinate => L-Arginine + Fumarate. N-(L-Arginino)succinate <=> Fumarate + L-Arginine (R01086, EC 4.3.2.1). Catalysed by argininosuccinate lyase: argH (GS400_16170).

Ornithine-ammonia cycle (module M00978, partly present):
Step 1: Ammonia => L-Glutamine. ATP + L-Glutamate + Ammonia <=> ADP + Orthophosphate + L-Glutamine (R00253, EC 6.3.1.2). Catalysed by glutamine synthetase: glnA (GS400_09665), glnA (GS400_15585).
Step 2: L-Glutamine => Carbamoyl phosphate. 2 ATP + L-Glutamine + HCO3- + H2O <=> 2 ADP + Orthophosphate + L-Glutamate + Carbamoyl phosphate (R00575, EC 6.3.5.5). Catalysed by carbamoyl-phosphate synthase large subunit: carB (GS400_08840), carB (GS400_10130); carbamoyl-phosphate synthase small subunit: carA (GS400_08835), GS400_10135.
Step 3: Carbamoyl phosphate => L-Citrulline. Reaction R01398 (argF), as in step 1 of module M00844.
Step 4: L-Citrulline => N-(L-Arginino)succinate. Reaction R01954 (GS400_16175), as in step 2 of module M00844.
Step 5: N-(L-Arginino)succinate => L-Arginine. Reaction R01086 (argH), as in step 3 of module M00844.
Step 6: L-Arginine => CO2 + Ammonia. Reaction R13308. No gene is listed for this step.

Further reactions:
L-Arginine => L-Ornithine + Urea. L-Arginine + H2O <=> L-Ornithine + Urea (R00551, EC 3.5.3.1). Catalysed by arginase: rocF (GS400_01070), rocF (GS400_02125).
L-Glutamate <=> Ammonia. L-Glutamate + NAD+ + H2O <=> 2-Oxoglutarate + Ammonia + NADH + H+ (R00243, EC 1.4.1.2). Catalysed by glutamate dehydrogenase: GS400_11090, GS400_18680, GS400_19780.
L-Arginine <=> L-Citrulline. 2 L-Arginine + 3 Reduced flavodoxin + 4 Oxygen <=> 2 L-Citrulline + 2 Nitric oxide + 3 Oxidized flavodoxin + 4 H2O (R11711, EC 1.14.14.47). Catalysed by nitric-oxide synthase, bacterial: GS400_16275.
L-Glutamine => Ammonia. L-Glutamine + H2O <=> L-Glutamate + Ammonia (R00256, EC 3.5.1.2, 6.3.5.5). Catalysed by glutaminase: glsA (GS400_02790), glsA (GS400_08445); carbamoyl-phosphate synthase large subunit: carB; carbamoyl-phosphate synthase small subunit: carA, GS400_10135; phosphoribosylformylglycinamidine synthase subunit PurQ / glutaminase: purQ (GS400_02435).
2-Oxoglutarate => L-Glutamate. L-Aspartate + 2-Oxoglutarate <=> Oxaloacetate + L-Glutamate (R00355, EC 2.6.1.1). Catalysed by aspartate aminotransferase: GS400_10810.

Modules complete in this genome:
Ornithine biosynthesis, glutamate => ornithine (M00028)
Arginine biosynthesis, ornithine => arginine (M00844)
